# RNA biosynthesis > RNA polymerase II-dependent transcription > transcription co-activation > MEDIATOR complex > middle module > component MED31

Organism: Petunia axillaris
Source: MapMan bin assignment (PLAZA 5.0)

Genes assigned to this bin (1):
- Peaxi162Scf00073g01818

Identifier: 15.3.4.4.2.6
Parent bin: RNA biosynthesis > RNA polymerase II-dependent transcription > transcription co-activation > MEDIATOR complex > middle module
